L-arginine biosynthesis in Kluyveromyces dobzhanskii CBS 2104

Class: Amino-acid biosynthesis. Proteins placed by automatic annotation (unreviewed entries).

Sub-pathway: L-arginine from L-ornithine and carbamoyl phosphate
Step 3 of 3: argininosuccinate lyase (EC 4.3.2.1). Genes: KLDO_g230 (A0A0A8KYZ9)
  2-(N(omega)-L-arginino)succinate = fumarate + L-arginine [RHEA:24020]

Sub-pathway: N(2)-acetyl-L-ornithine from L-glutamate
Step 1 of 4: amino-acid N-acetyltransferase (EC 2.3.1.1). Genes: KLDO_g1874 (A0A0A8L5V0)
  L-glutamate + acetyl-CoA = N-acetyl-L-glutamate + CoA + H(+) [RHEA:24292]
Step 1 of 4: amino-acid N-acetyltransferase (EC 2.3.1.1); glutamate N-acetyltransferase (EC 2.3.1.35). Genes: KLDO_g4735 (A0A0A8LDW0)
  L-glutamate + acetyl-CoA = N-acetyl-L-glutamate + CoA + H(+) [RHEA:24292]
  N(2)-acetyl-L-ornithine + L-glutamate = N-acetyl-L-glutamate + L-ornithine [RHEA:15349]

Not placed at a step:
Other members. Genes: KLDO_g1144 (A0A0A8L1U7), KLDO_g1388 (A0A0A8L4A9), KLDO_g3298 (A0A0A8LA35)
